AMP biosynthesis via salvage pathway in Maioricimonas rarisocia

Class: Purine metabolism. Proteins placed by automatic annotation (unreviewed entries).

Sub-pathway: AMP from ADP
Step 1 of 1: adenylate kinase (EC 2.7.4.3). Genes: adk_1 (Mal4_23640, A0A517Z6E6), adk_2 (Mal4_52210, A0A517ZEG6)
  AMP + ATP = 2 ADP [RHEA:12973]

Sub-pathway: AMP from adenine
Step 1 of 1: adenine phosphoribosyltransferase (EC 2.4.2.7). Genes: apt (Mal4_32910, A0A517Z938)
  AMP + diphosphate = 5-phospho-alpha-D-ribose 1-diphosphate + adenine [RHEA:16609]
